MapMan bin: Lipid metabolism > sphingolipid biosynthesis > sphingobase hydroxylase (SBH)
Species: Aquilegia oxysepala
Database: MapMan bin assignment (PLAZA 5.0)
Identifier: 5.4.4
Parent bin: Lipid metabolism > sphingolipid biosynthesis

Genes assigned to this bin (3):
- Aqoxy3G00670
- Aqoxy3G03362
- Aqoxy6G00463
